A KEGG organism pathway
Organism: Sporosarcina sp. P33 (Prokaryotes > Bacteria > Bacilli > Sporosarcina)
The steps and any description are KEGG's general ones. This genome's genes are matched to them by orthology.

[Genes]
* SporoP33_14250: flagellar hook-basal body protein FliE [K02408]
* SporoP33_14255: flagellar M-ring protein FliF [K02409]
* SporoP33_14260: flagellar motor switch protein FliG [K02410]
* SporoP33_14265: hypothetical protein [K02411]
* fliI (SporoP33_14270): EscN/YscN/HrcN family type III secretion system ATPase [K02412; EC 7.4.2.8]
* fliJ (SporoP33_14275): flagellar biosynthesis chaperone [K02413]
* SporoP33_14285: hypothetical protein [K02414]
* fliL (SporoP33_14310): flagellar basal body-associated protein FliL [K02415]
* SporoP33_14315: flagellar motor switch protein FliM [K02416]
* SporoP33_14320: flagellar motor switch phosphatase FliY [K02417]
* SporoP33_14330: hypothetical protein [K02418]
* SporoP33_14335: flagellar biosynthetic protein FliP [K02419]
* SporoP33_14340: EscS/YscS/HrcS family type III secretion system export apparatus protein [K02420]
* SporoP33_14345: flagellar biosynthetic protein FliR [K02421]
* flhA (SporoP33_14355): EscV/YscV/HrcV family type III secretion system export apparatus protein [K02400]
* SporoP33_14350: flagellar biosynthesis protein FlhB [K02401]
* SporoP33_14240: flagellar biosynthesis protein FlgB [K02387]
* SporoP33_14245: flagellar basal body rod protein FlgC [K02388]
* SporoP33_14290: flagellar biosynthesis protein FlgD [K02389]
* flgG (SporoP33_14300): flagellar basal-body rod protein FlgG [K02390]
* SporoP33_11635: flagellar biosynthesis protein FlgC [K02391]
* SporoP33_11640: flagellar hook-basal body protein [K02392]
* flgK (SporoP33_12870): flagellar hook-associated protein FlgK [K02396]
* SporoP33_12875: flagellar biosynthesis protein FlgL [K02397]
* SporoP33_12895: flagellin [K02406]
* SporoP33_12910: hypothetical protein [K02406]
* SporoP33_13085: hypothetical protein [K02407]
* SporoP33_13090: flagellar protein FliS [K02422]
* SporoP33_13095: hypothetical protein [K02423]
* SporoP33_05345: flagellar motor protein MotA [K02556]
* SporoP33_05340: flagellar motor protein MotB [K02557]
* SporoP33_12860: hypothetical protein [K02398]
* SporoP33_08365: amino acid ABC transporter substrate-binding protein [K02424]
* SporoP33_00005: RNA polymerase subunit sigma [K03086]
* SporoP33_06215: RNA polymerase sigma-54 factor [K03092]
* SporoP33_14395: RNA polymerase subunit sigma [K02405]

The pathway described above: Flagellar assembly - Sporosarcina sp. P33
KEGG pathway spor02040
Class: Cellular Processes > Cell motility
